MapMan bin: RNA biosynthesis > transcriptional regulation > transcriptional repression > LEUNIG-SEUSS repressor complex > adapter component SEU/SLK
Species: Ceratophyllum demersum
Database: MapMan bin assignment (PLAZA 5.0)
Identifier: 15.5.51.6.2
Parent bin: RNA biosynthesis > transcriptional regulation > transcriptional repression > LEUNIG-SEUSS repressor complex

Genes assigned to this bin (9):
CDE02G0513, CDE06G0923, CDE08G0080, CDE11G0996, CDE06G0884, CDE02G1305, CDE11G0657, CDE08G1383, CDE02G2192
